Organism: Bacillus velezensis FZB42. Proteins placed by automatic annotation (unreviewed entries).

Sub-pathway: IMP from hypoxanthine
Step 1 of 1: hypoxanthine phosphoribosyltransferase (EC 2.4.2.8). Genes: hpt (RBAM_000790, A7Z0J1)
  IMP + diphosphate = hypoxanthine + 5-phospho-alpha-D-ribose 1-diphosphate [RHEA:17973]
  GMP + diphosphate = guanine + 5-phospho-alpha-D-ribose 1-diphosphate [RHEA:25424]

Pathway: IMP biosynthesis via salvage pathway (purine metabolism) in Bacillus velezensis FZB42.
